Organism: Thellungiella parvula
Source: PlantRegMap
Method: promoter scan with the factor's binding motif, no further support

Genes with the motif in their promoter (670):
Tp1g00160, Tp1g00480, Tp1g00530, Tp1g00600, Tp1g00810, Tp1g01450, Tp1g01460, Tp1g01890, Tp1g03080, Tp1g03230, Tp1g03860, Tp1g04080, Tp1g04120, Tp1g04300, Tp1g04410, Tp1g04720, Tp1g05160, Tp1g05500, Tp1g05510, Tp1g05960, Tp1g07470, Tp1g07590, Tp1g07750, Tp1g08030, Tp1g08040,
Tp1g08550, Tp1g08630, Tp1g09270, Tp1g09480, Tp1g09540, Tp1g09820, Tp1g09830, Tp1g09840, Tp1g10480, Tp1g10490, Tp1g10550, Tp1g11050, Tp1g11130, Tp1g11620, Tp1g11810, Tp1g12160, Tp1g12330, Tp1g12510, Tp1g12960, Tp1g12970, Tp1g13020, Tp1g13160, Tp1g13460, Tp1g13630, Tp1g13840,
Tp1g13850, Tp1g14470, Tp1g14610, Tp1g14940, Tp1g14950, Tp1g14990, Tp1g15010, Tp1g15020, Tp1g15150, Tp1g15320, Tp1g15570, Tp1g15760, Tp1g16440, Tp1g17240, Tp1g17400, Tp1g18320, Tp1g18410, Tp1g18420, Tp1g18460, Tp1g18780, Tp1g19110, Tp1g19660, Tp1g19700, Tp1g20200, Tp1g21190,
Tp1g21450, Tp1g22080, Tp1g22880, Tp1g22950, Tp1g23410, Tp1g23500, Tp1g23610, Tp1g24450, Tp1g24650, Tp1g24690, Tp1g24700, Tp1g24830, Tp1g25200, Tp1g25250, Tp1g25330, Tp1g25340, Tp1g26500, Tp1g26640, Tp1g27180, Tp1g27760, Tp1g27860, Tp1g27940, Tp1g28140, Tp1g28350, Tp1g28360,
Tp1g29370, Tp1g31140, Tp1g31270, Tp1g31900, Tp1g32320, Tp1g32600, Tp1g32730, Tp1g33390, Tp1g33790, Tp1g34160, Tp1g34670, Tp1g34850, Tp1g34900, Tp1g34920, Tp1g35130, Tp1g35180, Tp1g35470, Tp1g36610, Tp1g36880, Tp1g38580, Tp1g39050, Tp1g39110, Tp1g39770, Tp1g39860, Tp1g39990,
Tp1g40070, Tp1g40400, Tp1g41180, Tp1g41700, Tp1g41720, Tp2g00770, Tp2g00950, Tp2g01320, Tp2g01470, Tp2g01580, Tp2g01640, Tp2g01860, Tp2g02520, Tp2g02730, Tp2g02960, Tp2g03130, Tp2g04750, Tp2g05920, Tp2g06420, Tp2g07110, Tp2g07500, Tp2g07540, Tp2g08380, Tp2g10000, Tp2g10550,
Tp2g11010, Tp2g11900, Tp2g12040, Tp2g12410, Tp2g12430, Tp2g13180, Tp2g13400, Tp2g13530, Tp2g14030, Tp2g14240, Tp2g15090, Tp2g15100, Tp2g15200, Tp2g15460, Tp2g15610, Tp2g16140, Tp2g16850, Tp2g17730, Tp2g17990, Tp2g18070, Tp2g18620, Tp2g18700, Tp2g19410, Tp2g19470, Tp2g19860,
Tp2g19990, Tp2g20040, Tp2g21060, Tp2g21070, Tp2g21600, Tp2g22050, Tp2g22070, Tp2g22420, Tp2g22640, Tp2g22820, Tp2g23150, Tp2g23230, Tp2g23630, Tp2g23980, Tp2g24230, Tp2g24380, Tp2g24790, Tp2g24880, Tp2g25140, Tp2g25390, Tp2g25620, Tp2g25870, Tp2g25950, Tp2g25960, Tp2g26240,
Tp2g26920, Tp2g27070, Tp2g27550, Tp2g27610, Tp2g27780, Tp2g28610, Tp2g29340, Tp2g29950, Tp2g30030, Tp2g30410, Tp2g30420, Tp3g00340, Tp3g00400, Tp3g00500, Tp3g00640, Tp3g00780, Tp3g01380, Tp3g01640, Tp3g01800, Tp3g02330, Tp3g03060, Tp3g03440, Tp3g04030, Tp3g04130, Tp3g04500,
Tp3g04510, Tp3g04550, Tp3g05590, Tp3g05730, Tp3g06250, Tp3g06500, Tp3g06760, Tp3g06830, Tp3g06840, Tp3g07140, Tp3g07280, Tp3g07420, Tp3g07530, Tp3g07560, Tp3g07900, Tp3g08060, Tp3g08070, Tp3g08690, Tp3g08810, Tp3g08990, Tp3g09110, Tp3g09500, Tp3g09990, Tp3g10610, Tp3g11000,
Tp3g11060, Tp3g11430, Tp3g11720, Tp3g11740, Tp3g12010, Tp3g12270, Tp3g12440, Tp3g12640, Tp3g13610, Tp3g14060, Tp3g14080, Tp3g14540, Tp3g14830, Tp3g14870, Tp3g14920, Tp3g14970, Tp3g15370, Tp3g15520, Tp3g15760, Tp3g15870, Tp3g15990, Tp3g16550, Tp3g16620, Tp3g16780, Tp3g17070,
Tp3g17180, Tp3g18000, Tp3g18060, Tp3g18090, Tp3g18510, Tp3g18760, Tp3g18900, Tp3g19270, Tp3g19280, Tp3g19430, Tp3g19650, Tp3g20120, Tp3g20660, Tp3g21010, Tp3g21070, Tp3g21340, Tp3g21850, Tp3g21980, Tp3g22290, Tp3g23060, Tp3g23150, Tp3g23730, Tp3g24260, Tp3g24290, Tp3g24440,
Tp3g24610, Tp3g27920, Tp3g28780, Tp3g29160, Tp3g29240, Tp3g29590, Tp3g30120, Tp3g30230, Tp3g30490, Tp3g30630, Tp3g30640, Tp3g31790, Tp3g32120, Tp3g32850, Tp3g33150, Tp3g33420, Tp3g33880, Tp3g33890, Tp4g00410, Tp4g00550, Tp4g00590, Tp4g00930, Tp4g01320, Tp4g01770, Tp4g03950,
Tp4g04100, Tp4g04130, Tp4g04310, Tp4g05180, Tp4g06200, Tp4g06290, Tp4g06680, Tp4g08160, Tp4g08430, Tp4g10090, Tp4g10720, Tp4g10870, Tp4g11830, Tp4g12000, Tp4g12750, Tp4g13120, Tp4g13350, Tp4g13460, Tp4g14140, Tp4g14320, Tp4g14700, Tp4g14770, Tp4g15280, Tp4g15760, Tp4g15810,
Tp4g16580, Tp4g17020, Tp4g17290, Tp4g17570, Tp4g17720, Tp4g17800, Tp4g17870, Tp4g17970, Tp4g18000, Tp4g18680, Tp4g18910, Tp4g19410, Tp4g19590, Tp4g19790, Tp4g19870, Tp4g20380, Tp4g20560, Tp4g20660, Tp4g22220, Tp4g22420, Tp4g22470, Tp4g22520, Tp4g23240, Tp4g23590, Tp4g23920,
Tp4g24930, Tp4g25250, Tp4g25910, Tp4g25990, Tp4g26410, Tp4g27070, Tp4g27140, Tp4g27750, Tp4g27760, Tp4g27810, Tp4g28300, Tp4g28570, Tp4g28580, Tp4g29080, Tp4g29430, Tp4g29440, Tp4g29650, Tp5g00210, Tp5g00220, Tp5g00320, Tp5g00770, Tp5g00820, Tp5g01080, Tp5g01310, Tp5g01790,
Tp5g02580, Tp5g03070, Tp5g03090, Tp5g03100, Tp5g03320, Tp5g03370, Tp5g04060, Tp5g04080, Tp5g04740, Tp5g05040, Tp5g05550, Tp5g05570, Tp5g05650, Tp5g05780, Tp5g06090, Tp5g06440, Tp5g06810, Tp5g06820, Tp5g07730, Tp5g08480, Tp5g08620, Tp5g08790, Tp5g09230, Tp5g09870, Tp5g10490,
Tp5g10560, Tp5g10940, Tp5g12040, Tp5g12600, Tp5g13010, Tp5g13070, Tp5g13250, Tp5g13340, Tp5g13390, Tp5g14110, Tp5g14270, Tp5g14280, Tp5g14320, Tp5g15110, Tp5g15860, Tp5g16000, Tp5g16040, Tp5g16350, Tp5g16600, Tp5g16860, Tp5g18650, Tp5g19730, Tp5g22240, Tp5g22260, Tp5g22320,
Tp5g22580, Tp5g22600, Tp5g23100, Tp5g23160, Tp5g23190, Tp5g23240, Tp5g23930, Tp5g24620, Tp5g25590, Tp5g25720, Tp5g26000, Tp5g26670, Tp5g26790, Tp5g27580, Tp5g28080, Tp5g29630, Tp5g29650, Tp5g29900, Tp5g30060, Tp5g30460, Tp5g30540, Tp5g32060, Tp5g32630, Tp5g32670, Tp5g33350,
Tp5g33400, Tp5g33670, Tp5g34280, Tp5g35070, Tp6g00150, Tp6g00530, Tp6g00610, Tp6g01320, Tp6g01900, Tp6g03090, Tp6g03110, Tp6g03670, Tp6g03680, Tp6g03870, Tp6g04160, Tp6g04770, Tp6g04940, Tp6g05290, Tp6g06240, Tp6g06730, Tp6g06760, Tp6g06840, Tp6g07260, Tp6g07740, Tp6g08460,
Tp6g08650, Tp6g10790, Tp6g10880, Tp6g12210, Tp6g12400, Tp6g12410, Tp6g13070, Tp6g13260, Tp6g13830, Tp6g14420, Tp6g14660, Tp6g14770, Tp6g15080, Tp6g15100, Tp6g15180, Tp6g15340, Tp6g15680, Tp6g15820, Tp6g16570, Tp6g17340, Tp6g17760, Tp6g17940, Tp6g18150, Tp6g18530, Tp6g18860,
Tp6g18940, Tp6g18970, Tp6g19310, Tp6g19800, Tp6g20430, Tp6g20840, Tp6g20920, Tp6g21280, Tp6g21530, Tp6g21570, Tp6g21770, Tp6g21800, Tp6g22000, Tp6g22030, Tp6g22060, Tp6g23190, Tp6g23570, Tp6g23950, Tp6g23970, Tp6g24190, Tp6g24220, Tp6g24230, Tp6g24270, Tp6g24370, Tp6g24920,
Tp6g25510, Tp6g25780, Tp6g26020, Tp6g26370, Tp6g26820, Tp6g27450, Tp6g27530, Tp6g27900, Tp6g28570, Tp6g28830, Tp6g28940, Tp6g29360, Tp6g29470, Tp6g30150, Tp6g30160, Tp6g30530, Tp6g30860, Tp6g30940, Tp6g31440, Tp6g31610, Tp6g31750, Tp6g32080, Tp6g32220, Tp6g32920, Tp6g33990,
Tp6g34070, Tp6g34170, Tp6g34180, Tp6g34720, Tp6g34790, Tp6g35020, Tp6g35220, Tp6g35860, Tp6g36540, Tp6g36970, Tp6g37980, Tp6g39330, Tp6g40800, Tp6g41160, Tp6g41170, Tp7g00130, Tp7g00630, Tp7g01020, Tp7g01520, Tp7g01670, Tp7g02080, Tp7g02440, Tp7g03860, Tp7g04500, Tp7g05270,
Tp7g05720, Tp7g05920, Tp7g05960, Tp7g07410, Tp7g08250, Tp7g08370, Tp7g10980, Tp7g12340, Tp7g13820, Tp7g14310, Tp7g15770, Tp7g16720, Tp7g17280, Tp7g17590, Tp7g18560, Tp7g20060, Tp7g20180, Tp7g21470, Tp7g21670, Tp7g22050, Tp7g22900, Tp7g22920, Tp7g22960, Tp7g23590, Tp7g24120,
Tp7g24130, Tp7g24220, Tp7g24420, Tp7g24590, Tp7g24610, Tp7g24850, Tp7g25540, Tp7g25630, Tp7g27540, Tp7g27660, Tp7g27740, Tp7g28080, Tp7g28410, Tp7g29410, Tp7g29480, Tp7g29520, Tp7g29540, Tp7g29800, Tp7g30930, Tp7g31130, Tp7g31180, Tp7g31600, Tp7g31970, Tp7g32440, Tp7g32720,
Tp7g32910, Tp7g33410, Tp7g33420, Tp7g34110, Tp7g34270, Tp7g34730, Tp7g34830, Tp7g34860, Tp7g35110, Tp7g35240, Tp7g35430, Tp7g35620, Tp7g35870, Tp7g35990, Tp7g36930, Tp7g37010, Tp7g37050, Tp7g37410, Tp7g37440, Tp7g37480

Regulon: Tp2g13500 targets
